Organism: Petrotoga sibirica. Proteins placed by automatic annotation (unreviewed entries).

Sub-pathway: AMP from ADP
Step 1 of 1: adenylate kinase (EC 2.7.4.3). Genes: adk (C8D74_10670, A0A4R8EZE2)
  AMP + ATP = 2 ADP [RHEA:12973]

Sub-pathway: AMP from adenine
Step 1 of 1: adenine phosphoribosyltransferase (EC 2.4.2.7). Genes: apt (C8D74_1116, A0A4R8EMM6)
  AMP + diphosphate = 5-phospho-alpha-D-ribose 1-diphosphate + adenine [RHEA:16609]

Pathway: AMP biosynthesis via salvage pathway (purine metabolism) in Petrotoga sibirica.
